A KEGG organism pathway
Organism: Rhizobium rosettiformans (Prokaryotes > Bacteria > Alphaproteobacteria > Rhizobium)
The steps and any description are KEGG's general ones. This genome's genes are matched to them by orthology.
Only part of this genome's gene assignments is listed here.

Genes:
- D4A92_15815: DNA-directed RNA polymerase subunit alpha [K03040; EC 2.7.7.6]
- rpoB (D4A92_15655): DNA-directed RNA polymerase subunit beta [K03043; EC 2.7.7.6]
- rpoC (D4A92_15660): DNA-directed RNA polymerase subunit beta' [K03046; EC 2.7.7.6]
- D4A92_14115: DNA-directed RNA polymerase subunit omega [K03060; EC 2.7.7.6]

The pathway described above: RNA polymerase - Rhizobium rosettiformans
KEGG pathway rros03020
Class: Genetic Information Processing > Transcription
